A KEGG organism pathway
Organism: Leptolinea sp. HRD-7 (Prokaryotes > Bacteria > Chloroflexota > Leptolinea)
Derived from the reference map by orthology, which does not show that the pathway is active here.

Reaction sequence 1 (genes listed for only part of it):
(1) L-Aspartate => Iminoaspartate. L-Aspartate + Oxygen <=> Iminoaspartate + Hydrogen peroxide (R00481, EC 1.4.3.16). Catalysed by L-aspartate oxidase: nadB (hrd7_19790).
(2) Iminoaspartate => Quinolinate. Quinolinate + 2 H2O + Orthophosphate <=> Iminoaspartate + Glycerone phosphate (R04292, EC 2.5.1.72). Catalysed by quinolinate synthase: nadA (hrd7_19800).
(3) Quinolinate => Nicotinate D-ribonucleotide. Nicotinate D-ribonucleotide + Diphosphate + CO2 <=> Quinolinate + 5-Phospho-alpha-D-ribose 1-diphosphate (R03348, EC 2.4.2.19). Catalysed by nicotinate-nucleotide pyrophosphorylase (carboxylating): nadC (hrd7_19810).
(4) Nicotinate D-ribonucleotide <=> Deamino-NAD+. Reaction R03005. No gene is listed for this step.
(5) Deamino-NAD+ => NAD+. ATP + Deamino-NAD+ + Ammonia <=> AMP + Diphosphate + NAD+ (R00189, EC 6.3.1.5). Catalysed by NAD+ synthase: nadE (hrd7_10780).

Further reactions:
* Nicotinate D-ribonucleotide => Nicotinate D-ribonucleoside. Nicotinate D-ribonucleotide + H2O <=> Nicotinate D-ribonucleoside + Orthophosphate (R03346, EC 3.1.3.5). Catalysed by 5'/3'-nucleotidase: surE_1 (hrd7_06000), surE_2 (hrd7_19460).
* Nicotinate D-ribonucleoside <=> Nicotinate. Nicotinate D-ribonucleoside + Orthophosphate <=> Nicotinate + alpha-D-Ribose 1-phosphate + H+ (R02295, EC 2.4.2.1). Catalysed by purine-nucleoside phosphorylase: pupG (hrd7_32740).
* NAD+ => Nicotinamide. NAD+ + Histone N6-acetyl-L-lysine + H2O <=> Nicotinamide + Histone-L-lysine + O-Acetyl-ADP-ribose + H+ (R10633, EC 2.3.1.286). Catalysed by NAD-dependent protein deacetylase/lipoamidase: hrd7_01280.
* NAD+ => Nicotinamide. NAD+ + Protein N6-acetyl-L-lysine + H2O <=> Nicotinamide + Protein lysine + O-Acetyl-ADP-ribose + H+ (R10634, EC 2.3.1.286). Catalysed by NAD-dependent protein deacetylase/lipoamidase: hrd7_01280.
* Nicotinamide D-ribonucleotide => Nicotinate D-ribonucleotide. Nicotinamide D-ribonucleotide + H2O <=> Nicotinate D-ribonucleotide + Ammonia (R02322, EC 3.5.1.42). Catalysed by nicotinamide-nucleotide amidase: hrd7_11310.
* Nicotinamide D-ribonucleotide => Nicotinamide-beta-riboside. Nicotinamide D-ribonucleotide + H2O <=> Nicotinamide-beta-riboside + Orthophosphate (R02323, EC 3.1.3.5). Catalysed by 5'/3'-nucleotidase: surE_1, surE_2.
* Nicotinamide-beta-riboside <=> Nicotinamide. Nicotinamide-beta-riboside + Orthophosphate <=> Nicotinamide + alpha-D-Ribose 1-phosphate (R02294, EC 2.4.2.1). Catalysed by purine-nucleoside phosphorylase: pupG.

The pathway described above: Nicotinate and nicotinamide metabolism - Leptolinea sp. HRD-7
KEGG pathway lek00760
Class: Metabolism > Metabolism of cofactors and vitamins
